Organism: Acidiluteibacter ferrifornacis. Proteins placed by automatic annotation (unreviewed entries).

Other members. Genes: efp (GQN54_11570, A0A6N9NLJ4)

Pathway: polypeptide chain elongation (protein biosynthesis) in Acidiluteibacter ferrifornacis.
